Acetoin degradation in Sediminivirga luteola

Class: Ketone degradation. Proteins placed by automatic annotation (unreviewed entries).

Other members. Genes: GCM10011333_00760 (A0A8J2TUR7)
